XMP biosynthesis via salvage pathway in Pseudomonas meliae

Class: Purine metabolism. Proteins placed by automatic annotation (unreviewed entries).

Sub-pathway: XMP from xanthine
Step 1 of 1: xanthine phosphoribosyltransferase (EC 2.4.2.22). Genes: xpt (ALO64_02925, A0A0N8S3H6)
  XMP + diphosphate = xanthine + 5-phospho-alpha-D-ribose 1-diphosphate [RHEA:10800]
